EMBL GEMs Cohaesibacter marisflavi CGMCC 1 9157: genome-scale metabolic model of Cohaesibacter marisflavi CGMCC 1 9157
Built automatically with CarveMe from the RefSeq genome (Machado et al. 2018, PMID 30192979).

The model has 1767 reactions, 1249 metabolites and 1049 genes. Metabolites by compartment: cytosol 881, periplasm 203, extracellular space 165.
The model file names no subsystems; reactions are grouped by the subsystem or pathway that their identifiers have in BiGG, VMH, KEGG or MetaCyc, so a group may be only a fragment of its pathway.

Subsystems (reactions, genes):
- Exchange and demand reactions: 165, 0
- Transport, Inner Membrane: 149, 125
- Cofactor and Prosthetic Group Biosynthesis: 135, 119
- Glycerophospholipid metabolism: 124, 14
- Alternate Carbon Metabolism: 121, 139
- Cell Envelope Biosynthesis: 115, 42
- Nucleotide Salvage Pathway: 101, 60
- Transport: 80, 124
- Transport, Outer Membrane Porin: 77, 3
- Membrane Lipid Metabolism: 50, 25
- Inorganic Ion Transport and Metabolism: 35, 43
- Transport, extracellular: 33, 24
- Arginine and proline metabolism: 27, 30
- Murein Recycling: 24, 21
- Purine and Pyrimidine Biosynthesis: 21, 23
- Tyrosine, Tryptophan, and Phenylalanine Metabolism: 21, 31
- Oxidative Phosphorylation: 20, 20
- Valine, leucine, and isoleucine metabolism: 19, 21
- Glycolysis / Gluconeogenesis: 19, 34
- Methionine Metabolism: 18, 15
- Lysine metabolism: 16, 10
- PHAs Metabolism: 16, 2
- Histidine metabolism: 15, 16
- Reactions with no subsystem: 15, 15
- Transport, Outer Membrane: 14, 6
- Threonine and Lysine Metabolism: 13, 21
- Pyruvate metabolism: 12, 16
- Murein Biosynthesis: 12, 9
- Cysteine Metabolism: 12, 22
- Folate Metabolism: 12, 8
- Pentose phosphate pathway: 12, 20
- Lipopolysaccharide Biosynthesis / Recycling: 11, 10
- Citric Acid Cycle: 10, 16
- Glycine and Serine Metabolism: 10, 17
- Membrane Metabolism: 10, 1
- Carbohydrates and related molecules: 9, 6
- Amino acids and related molecules: 9, 5
- 4 hydroxyphenylacetate catabolism: 7, 8
- Nucleotides and nucleic acids: 6, 5
- Alanine and Aspartate Metabolism: 6, 13
- Nitrogen metabolism: 5, 4
- Methylglyoxal Metabolism: 5, 6
- Valine, leucine and isoleucine degradation: 5, 2
- Central Metabolism: 5, 9
- Glutamate metabolism: 5, 6
- Anaplerotic Reactions: 5, 6
- NAD Metabolism: 5, 4
- Vitamins and Cofactor Biosynthesis: 4, 4
- Butanoate metabolism: 4, 2
- Amino Acid Metabolism: 4, 5
- Energy Metabolism: 4, 4
- Pyrimidine metabolism: 4, 3
- Fructose and mannose metabolism: 4, 5
- Xylan Metabolism: 4, 2
- Glycolysis: 3, 4
- Aromatic Acid Breakdown: 3, 4
- Tyrosine metabolism: 3, 2
- Lipids: 3, 1
- Fatty Acid Degradation: 3, 2
- Propanoate metabolism: 3, 2
- Lysine biosynthesis: 3, 2
- Nucleotide Metabolism: 3, 3
- TCA cycle: 3, 5
- Glycerolipid metabolism: 3, 4
- Other Amino Acid Metabolism: 3, 3
- Polyprenyl Metabolism: 3, 2
- Fatty acid activation: 3, 1
- Fatty Acid Metabolism: 3, 0
- Putative Transporters: 3, 1
- Galactose metabolism: 3, 2
- Glycine, serine, alanine, and threonine metabolism: 3, 3
- Mannan Metabolism: 3, 1
- Nucleotides: 2, 3
- Sulfur metabolism: 2, 1
- Respiratory chain: 2, 1
- Alternate Carbon and Nitrogen source, Amines and Polyamines Metabolism: 2, 2
- Starch and sucrose metabolism: 2, 3
- Aromatic Compound degradation: 2, 0
- Folate biosynthesis: 2, 2
- Pyrimidine catabolism: 2, 1
- Riboflavin metabolism: 2, 3
- Glucan Metabolism: 2, 2
- Glyoxylate and dicarboxylate metabolism: 2, 2
- Glyoxylate Metabolism: 2, 2
- Glutathione metabolism: 2, 3
- Membrane bioenergetics: 2, 1
- Biomass and maintenance functions: 2, 3
- Gluconeogenesis: 2, 1
- Respiration: 2, 2
- Benzoate degradation: 1, 2
- Urea cycle and metabolism of amino groups: 1, 1
- Purine metabolism (De novo): 1, 2
- Stickland Reaction: 1, 1
- Redox Metabolism: 1, 1
- Urea cycle/amino group metabolism: 1, 1
- Glycine, serine and threonine metabolism: 1, 1
- ROS Detoxification: 1, 1
- Cellulose Metabolism: 1, 1
- Phenylacetyl-CoA pathway: 1, 3
- Fatty acid synthesis: 1, 0
- Calvin cycle/Pentose phosphate pathway: 1, 1
- Purine metabolism: 1, 1
- Channel-type facilitator: 1, 6
- Laminarine Metabolism: 1, 2
- Inositol phosphate metabolism: 1, 0
- 1 2 Propanediol Catabolism: 1, 2
- Inositol Metabolism: 1, 2
- Other: 1, 0
- Phenylalanine metabolism: 1, 5
- Vitamin B6 metabolism: 1, 2
- Pyridoxine Metabolism: 1, 1
- Pentose and glucuronate interconversions: 1, 1
- Secondary transporters: 1, 0
- Glycogen and sucrose metabolism: 1, 1
- Oxidoreduction of electron transfer metabolites: 1, 1
- SUCC transport: 1, 1
- FUM transport: 1, 2
- Phosphate and sulfur: 1, 1
- Cofactor and Prosthetic Group Metabolism: 1, 2
- ATP-driven transport: 1, 5
- Thiamine metabolism: 1, 0
- Tryptophan metabolism: 1, 3
- UREA CYCLE: 1, 7
- Transport, ABC system: 1, 5

Biomass reaction Biomass reaction: 0.000215957 10-Formyltetrahydrofolate + 0.497466 L-Alanine + 0.000215957 S-Adenosyl-L-methionine + 0.286451 L-Arginine + 0.233442 L-Asparagine + 0.233442 L-Aspartate + 52.4155 ATP + 0.00504062 Calcium + 0.00504062 Chloride + 0.000557809 Coenzyme A + 9.68419e-05 Co2+ + 0.129292 CTP + 0.000686609 Cu2+ + 0.0886878 L-Cysteine + 0.0253397 DATP + 0.0261638 DCTP + 0.0261638 DGTP + 0.0253397 DTTP + 0.000215957 Flavin adenine dinucleotide oxidized + 0.00650293 Fe2+ + 0.00756142 Fe3+ + 0.254849 L-Glutamine + 0.254849 L-Glutamate + 0.59329 Glycine + 0.208303 GTP + 47.0666 H2O + 0.0917461 L-Histidine + 0.281354 L-Isoleucine + 0.189029 Potassium + 0.436303 L-Leucine + 0.332324 L-Lysine + 0.148832 L-Methionine + 0.00840103 Magnesium + 0.000215957 5,10-Methylenetetrahydrofolate + 0.000669178 Mn2+ + 9.68419e-05 Menaquinol 8 + 0.00177318 Nicotinamide adenine dinucleotide + 0.000432883 Nicotinamide adenine dinucleotide phosphate + 0.179414 L-Phenylalanine + 0.214074 L-Proline + 0.000215957 Pyridoxal 5'-phosphate + 0.000215957 Riboflavin + 0.208977 L-Serine + 0.004201 Sulfate + 0.000215957 5,6,7,8-Tetrahydrofolate + 0.000215957 Thiamine diphosphate + 0.245675 L-Threonine + 0.0550478 L-Tryptophan + 0.133541 L-Tyrosine + 0.0968419 Undecaprenyl-diphospho-N-acetylmuramoyl-(N-acetylglucosamine)-L-ala-D-glu-meso-2,6-diaminopimeloyl-D-ala-D-ala + 0.139553 UTP + 0.409798 L-Valine + 0.000330231 Zinc => 52.2462 ADP + 52.2462 H+ + 52.242 Phosphate + 0.749462 Diphosphate